A KEGG organism pathway
Organism: Mycobacteroides abscessus subsp. massiliense CCUG 48898 = JCM 15300 (Prokaryotes > Bacteria > Actinomycetota > Mycobacteroides)
Derived from the reference map by orthology, which does not show that the pathway is active here.

[Reactions]
* 1-Acyl-sn-glycerol 3-phosphate => Phosphatidate. Phosphatidate + CoA <=> 1-Acyl-sn-glycerol 3-phosphate + Acyl-CoA (R02241, EC 2.3.1.51). Catalysed by 1-acyl-sn-glycerol-3-phosphate acyltransferase: MMASJCM_1998.
* 1,2-Diacyl-sn-glycerol => Triacylglycerol. Triacylglycerol + CoA <=> 1,2-Diacyl-sn-glycerol + Acyl-CoA (R02251, EC 2.3.1.20). Catalysed by wax synthase / diacylglycerol O-acyltransferase: MMASJCM_0493, MMASJCM_1927, MMASJCM_3573, MMASJCM_4048, MMASJCM_4599; diacylglycerol O-acyltransferase / trehalose O-mycolyltransferase / mycolyltransferase Ag85: MMASJCM_0177, MMASJCM_0178, MMASJCM_0179, MMASJCM_1602.
* 1-Acylglycerol => Glycerol. 1-Acylglycerol + H2O <=> Glycerol + Fatty acid (R01351, EC 3.1.1.23). Catalysed by acylglycerol lipase: MMASJCM_4606.
* sn-Glycerol 3-phosphate => Glycerol. sn-Glycerol 3-phosphate + H2O <=> Glycerol + Orthophosphate (R00841, EC 3.1.3.21). Catalysed by glycerol-1-phosphatase: MMASJCM_2306.
* Glycerol => sn-Glycerol 3-phosphate. ATP + Glycerol <=> ADP + sn-Glycerol 3-phosphate (R00847, EC 2.7.1.30). Catalysed by glycerol kinase: MMASJCM_0374.
* 1,2-Diacyl-sn-glycerol => Phosphatidate. ATP + 1,2-Diacyl-sn-glycerol <=> ADP + Phosphatidate (R02240, EC 2.7.1.107). Catalysed by diacylglycerol kinase (ATP): MMASJCM_3902.
* Digalactosyl-diacylglycerol => 1,2-Diacyl-3-beta-D-galactosyl-sn-glycerol. Digalactosyl-diacylglycerol + H2O <=> 1,2-Diacyl-3-beta-D-galactosyl-sn-glycerol + D-Galactose (R04470, EC 3.2.1.22). Catalysed by alpha-galactosidase: MMASJCM_4407.
* D-Glyceraldehyde <=> D-Glycerate. D-Glyceraldehyde + NAD+ + H2O <=> D-Glycerate + NADH + H+ (R01752, EC 1.2.1.3). Catalysed by aldehyde dehydrogenase (NAD+): MMASJCM_1031, MMASJCM_1245, MMASJCM_4541, MMASJCM_4661.
* D-Glycerate => 2-Phospho-D-glycerate. D-Glycerate + ATP <=> 2-Phospho-D-glycerate + ADP (R08572, EC 2.7.1.165). Catalysed by glycerate 2-kinase: MMASJCM_1970.
* Glycerol <=> D-Glyceraldehyde. Glycerol + NADP+ <=> D-Glyceraldehyde + NADPH + H+ (R01041, EC 1.1.1.2). Catalysed by alcohol dehydrogenase (NADP+): MMASJCM_3400.

[Compounds on the reference map, across all species]
UDP-glucose; Acyl-CoA; sn-Glycerol 3-phosphate; D-Glucose 1-phosphate; Glycerone phosphate; Glycerol; Fatty acid; Acyl-[acyl-carrier protein]; Glycerone; 3-Phospho-D-glycerate; D-Glycerate; Phosphatidate; Triacylglycerol; D-Glyceraldehyde; 2-Phospho-D-glycerate; 1,2-Diacyl-sn-glycerol; 1-Acyl-sn-glycerol 3-phosphate; 3-Hydroxypropanal; 1-Acylglycerol; Acyl phosphate; Propane-1,3-diol; 1,2-Diacyl-3-beta-D-galactosyl-sn-glycerol; 3-D-Glucosyl-1,2-diacylglycerol; 2-Acyl-3-O-(beta-D-galactosyl)-sn-glycerol; 1,2-Diacyl-3-[3-(alpha-D-N-acetylneuraminyl)-beta-D-galactosyl]-sn-glycerol; 3-beta-D-Galactosyl-sn-glycerol; Digalactosyl-diacylglycerol; Acyl1-monogalactosyl-diacylglycerol; Diglucosyldiacylglycerol; Glycerophosphoglycoglycerolipid; Lipoteichoic acid; 1,2-Diacyl-3-alpha-D-glucosyl-sn-glycerol; alpha-Kojibiosyldiacylglycerol; UDP-6-sulfoquinovose; Sulfoquinovosyldiacylglycerol; Glycerophosphoglycoglycerolipid; Lipoteichoic acid; 1,2-Diacyl-3-O-[beta-D-galactosyl-(1->6)-beta-D-galactosyl]-sn-glycerol

This pathway is Glycerolipid metabolism - Mycobacteroides abscessus subsp. massiliense CCUG 48898 = JCM 15300.
KEGG pathway mabl00561
Class: Metabolism > Lipid metabolism

[Related pathways]
* Glycolysis / Gluconeogenesis; Fatty acid degradation; Glycerophospholipid metabolism
